One subsystem of EMBL GEMs Alteribacillus persepolensis DSM 21632, a genome-scale metabolic model of Alteribacillus persepolensis DSM 21632: 7 reactions and 8 genes.
The model file names no subsystems; reactions are grouped by the subsystem or pathway that their identifiers have in BiGG, VMH, KEGG or MetaCyc, so a group may be only a fragment of its pathway.

- Isocitrate → Glyoxylate + Succinate in the cytosol. Isocitrate lyase (EC 4.1.3.1), encoded by WP_091270155.1.
- Acetyl-CoA + Glyoxylate + H2O → Coenzyme A + H+ + L-Malate in the cytosol. Malate synthase (EC 2.3.3.9), encoded by WP_091274379.1.
- L-Malate + Nicotinamide adenine dinucleotide → CO2 + Nicotinamide adenine dinucleotide - reduced + Pyruvate in the cytosol. Malic enzyme (NAD) (EC 1.1.1.39), encoded by WP_091274232.1.
- L-Malate + Nicotinamide adenine dinucleotide phosphate → CO2 + Nicotinamide adenine dinucleotide phosphate - reduced + Pyruvate in the cytosol. Malic enzyme (NADP) (EC 1.1.1.40), encoded by WP_091271898.1 or WP_091274232.1.
- H2O + Diphosphate → H+ + 2 Phosphate in the cytosol. Inorganic diphosphatase (EC 3.6.1.1), encoded by WP_091270971.1 or WP_091271888.1 or WP_091272418.1.
- H2O + Inorganic triphosphate → H+ + Phosphate + Diphosphate in the cytosol. Inorganic triphosphatase (EC 3.6.1.25), encoded by WP_091272418.1.
- ATP + Oxaloacetate → ADP + CO2 + Phosphoenolpyruvate in the cytosol. Phosphoenolpyruvate carboxykinase (EC 4.1.1.49), encoded by WP_091272992.1.

Genes: WP_091270155.1, WP_091274379.1, WP_091274232.1, WP_091271898.1, WP_091270971.1, WP_091271888.1, WP_091272418.1, WP_091272992.1

Subsystem: Anaplerotic Reactions